Serratia marcescens 95
======================

Carbohydrate-active enzymes of this genome, by CAZy family (locus or protein name [GenBank protein]).
Taxonomy ID: 615
Lineage: cellular organisms; Bacteria; Pseudomonadati; Pseudomonadota; Gammaproteobacteria; Enterobacterales; Yersiniaceae; Serratia
Glycoside Hydrolases (GH) in 48 proteins; GlycosylTransferases (GT) in 59 proteins; Carbohydrate Esterases (CE) in 3 proteins; Auxiliary Activitys (AA) in 1 proteins; Carbohydrate-Binding Modules (CBM) in 11 proteins

GH1 (3): AM681_13085 [AVU35496.1]; AM681_03825 [AVU33847.1]; AM681_00355 [AVU33233.1]
GH2 (4): AM681_21890 (LacZ) [AVU37082.1]; AM681_12705 [AVU35433.1]; AM681_16775 (LacZ) [AVU36171.1]; AM681_10450 [AVU35025.1]
GH3 (3): AM681_06795 [AVU34368.1]; AM681_11990 [AVU35306.1]; AM681_10145 [AVU34974.1]
GH4 (1): AM681_23845 [AVU37432.1]
GH8 (1): AM681_00480 [AVU37769.1]
GH13 (3): AM681_02125 (TreC) [AVU33537.1]; AM681_06885 [AVU34385.1]; AM681_00100 [AVU33184.1]
GH18 (2): AM681_14430 [AVU35741.1]; AM681_00415 [AVU33241.1]
GH18+CBM12 (1): AM681_05975 [AVU34221.1]
GH18+CBM5 (1): AM681_18660 [AVU36505.1]
GH20 (2): AM681_06025 [AVU34231.1]; AM681_02145 [AVU33541.1]
GH23 (5): AM681_21350 [AVU37002.1]; AM681_11270 [AVU35175.1]; AM681_19430 [AVU36653.1]; AM681_02945 [AVU37792.1]; AM681_21565 [AVU37037.1]
GH23+CBM50+CBM50 (1): AM681_04060 [AVU37802.1]
GH24 (2): AM681_03960 [AVU33868.1]; AM681_09940 [AVU34940.1]
GH31 (1): AM681_19180 [AVU36605.1]
GH32 (2): AM681_10990 [AVU35124.1]; AM681_21510 [AVU37973.1]
GH63 (1): AM681_10435 [AVU35022.1]
GH73 (2): AM681_15615 (FlgJ) [AVU35956.1]; AM681_15970 [AVU36025.1]
GH77 (1): AM681_24075 [AVU37476.1]
GH102 (1): AM681_20200 [AVU36792.1]
GH103 (2): AM681_14630 [AVU35775.1]; AM681_18225 [AVU36429.1]
GH123 (1): AM681_13385 [AVU35553.1]
GH186 (1): AM681_09555 (MdoG) [AVU34871.1]
GHnc (3): AM681_26725 [AVU38178.1]; AM681_25885 [AVU38047.1]; AM681_09820 [AVU34919.1]
GT1 (1): AM681_03110 [AVU33713.1]
GT2 (15): AM681_18240 [AVU36432.1]; AM681_12735 [AVU35439.1]; AM681_09560 [AVU34872.1]; AM681_25080 [AVU38009.1]; AM681_15250 [AVU35887.1]; AM681_25130 [AVU37663.1]; AM681_05710 [AVU34177.1]; AM681_08300 (fragment) [AVU34640.1]; AM681_08315 [AVU34642.1]; AM681_08275 [AVU34637.1]; AM681_08140 [AVU34615.1]; AM681_08310 (fragment) [AVU34641.1]; AM681_11390 [AVU35196.1]; AM681_15260 [AVU35889.1]; AM681_14925 [AVU35829.1]
GT4 (9): AM681_08205 [AVU37839.1]; AM681_25115 [AVU37660.1]; AM681_15255 [AVU35888.1]; AM681_25110 [AVU37659.1]; AM681_26060 [AVU38076.1]; AM681_08185 [AVU34624.1]; AM681_26055 [AVU38075.1]; AM681_08200 [AVU34627.1]; AM681_08150 [AVU34617.1]
GT4+GT4+GT4 (1): AM681_26050 [AVU38074.1]
GT5 (1): AM681_24140 [AVU37488.1]
GT8 (1): AM681_25085 [AVU37654.1]
GT9 (7): AM681_25070 [AVU37652.1]; AM681_13805 [AVU35632.1]; AM681_25120 [AVU37661.1]; AM681_16680 [AVU36152.1]; AM681_25095 [AVU37656.1]; AM681_25075 [AVU37653.1]; AM681_25105 (RfaQ) [AVU37658.1]
GT19 (1): AM681_20025 [AVU36760.1]
GT20 (1): AM681_02390 (fragment) [AVU33583.1]
GT26 (1): AM681_00590 [AVU33273.1]
GT28 (1): AM681_03360 (MurG) [AVU33762.1]
GT30 (1): AM681_25125 [AVU37662.1]
GT35 (3): AM681_24080 [AVU37477.1]; AM681_24135 [AVU37487.1]; AM681_12670 [AVU35428.1]
GT44 (1): AM681_16120 (fragment) [AVU36050.1]
GT51 (4): AM681_21040 (MrcB) [AVU36946.1]; AM681_20125 (PbpC) [AVU36777.1]; AM681_23965 [AVU37455.1]; AM681_22445 [AVU37182.1]
GT56 (1): AM681_00580 [AVU33271.1]
GT73 (1): AM681_16690 [AVU36154.1]
GT83 (1): AM681_11405 [AVU35198.1]
GT111 (1): AM681_08145 [AVU34616.1]
GT119 (2): AM681_03355 [AVU33761.1]; AM681_05830 [AVU34199.1]
GT120 (1): AM681_00585 [AVU33272.1]
GT121 (3): AM681_16685 [AVU36153.1]; AM681_25090 [AVU37655.1]; AM681_22755 [AVU37241.1]
GTnc (1): AM681_10645 [AVU35062.1]
CE4+GH153 (1): AM681_18245 (PgaB) [AVU36433.1]
CE9 (1): AM681_05990 [AVU34224.1]
CE11 (1): AM681_03390 (LpxC) [AVU33768.1]
AA10 (1): AM681_18670 [AVU36507.1]
CBM34+GH13 (1): AM681_04940 [AVU34037.1]
CBM48+GH13 (2): AM681_24150 [AVU37490.1]; AM681_24155 [AVU37491.1]
CBM50 (4): AM681_15080 [AVU35857.1]; AM681_20490 [AVU36842.1]; AM681_14730 [AVU35795.1]; AM681_03675 [AVU33821.1]
CBM50+CBM50 (1): AM681_01575 [AVU33439.1]